# RNA processing > messenger ribonucleoparticle (mRNP) export > TREX/THO mRNP trafficking complex > THO subcomplex

Organism: Eucalyptus grandis
Source: MapMan bin assignment (PLAZA 5.0)

RNA processing > messenger ribonucleoparticle (mRNP) export > TREX/THO mRNP trafficking complex > THO subcomplex > component THOC1/HPR1 (1):
- LOC104445651 (THO complex subunit 1)

RNA processing > messenger ribonucleoparticle (mRNP) export > TREX/THO mRNP trafficking complex > THO subcomplex > component THOC2/Tho2 (1):
LOC104433054

RNA processing > messenger ribonucleoparticle (mRNP) export > TREX/THO mRNP trafficking complex > THO subcomplex > component THOC3/Tex1 (1):
LOC104449080

RNA processing > messenger ribonucleoparticle (mRNP) export > TREX/THO mRNP trafficking complex > THO subcomplex > component THOC5 (1):
LOC104449322

RNA processing > messenger ribonucleoparticle (mRNP) export > TREX/THO mRNP trafficking complex > THO subcomplex > component THOC6 (1):
- LOC104438075 (uncharacterized LOC104438075)

RNA processing > messenger ribonucleoparticle (mRNP) export > TREX/THO mRNP trafficking complex > THO subcomplex > component THOC7 (1):
LOC104442299

Identifier: 16.10.1.1
Parent bin: RNA processing > messenger ribonucleoparticle (mRNP) export > TREX/THO mRNP trafficking complex
Child terms with annotated genes: RNA processing > messenger ribonucleoparticle (mRNP) export > TREX/THO mRNP trafficking complex > THO subcomplex > component THOC1/HPR1 (1); RNA processing > messenger ribonucleoparticle (mRNP) export > TREX/THO mRNP trafficking complex > THO subcomplex > component THOC2/Tho2 (1); RNA processing > messenger ribonucleoparticle (mRNP) export > TREX/THO mRNP trafficking complex > THO subcomplex > component THOC3/Tex1 (1); RNA processing > messenger ribonucleoparticle (mRNP) export > TREX/THO mRNP trafficking complex > THO subcomplex > component THOC5 (1); RNA processing > messenger ribonucleoparticle (mRNP) export > TREX/THO mRNP trafficking complex > THO subcomplex > component THOC6 (1); RNA processing > messenger ribonucleoparticle (mRNP) export > TREX/THO mRNP trafficking complex > THO subcomplex > component THOC7 (1)
